MapMan bin: Chromatin organisation > nucleosome remodeling > INO80 chromatin remodeling complex > component IES2
Species: Lonicera japonica
Database: MapMan bin assignment (PLAZA 5.0)
Identifier: 12.4.3.5
Parent bin: Chromatin organisation > nucleosome remodeling > INO80 chromatin remodeling complex

Genes assigned to this bin (2):
- Lj1A16T39
- Lj5A331T38
